Organism: Leucobacter aridicollis. Proteins placed by automatic annotation (unreviewed entries).

Sub-pathway: N(2)-acetyl-L-ornithine from L-glutamate
Step 1 of 4: amino-acid N-acetyltransferase (EC 2.3.1.1); glutamate N-acetyltransferase (EC 2.3.1.35). Genes: argJ (BJ960_002061, A0A852R8S3)
  L-glutamate + acetyl-CoA = N-acetyl-L-glutamate + CoA + H(+) [RHEA:24292]
  N(2)-acetyl-L-ornithine + L-glutamate = N-acetyl-L-glutamate + L-ornithine [RHEA:15349]
Step 2 of 4: acetylglutamate kinase (EC 2.7.2.8). Genes: argB (BJ960_002060, A0A852R3J0)
  N-acetyl-L-glutamate + ATP = N-acetyl-L-glutamyl 5-phosphate + ADP [RHEA:14629]
Step 3 of 4: N-acetyl-gamma-glutamyl-phosphate reductase (EC 1.2.1.38). Genes: argC (BJ960_002062, A0A852RA34)
  N-acetyl-L-glutamate 5-semialdehyde + phosphate + NADP(+) = N-acetyl-L-glutamyl 5-phosphate + NADPH + H(+) [RHEA:21588]

Sub-pathway: carbamoyl phosphate from bicarbonate
Step 1 of 1: carbamoyl-phosphate synthase (glutamine-hydrolyzing) (EC 6.3.5.5). Genes: carA (BJ960_001648, A0A852R5S1)
  hydrogencarbonate + L-glutamine + 2 ATP + H2O = carbamoyl phosphate + L-glutamate + 2 ADP + phosphate + 2 H(+) [RHEA:18633]
  L-glutamine + H2O = L-glutamate + NH4(+) [RHEA:15889]
Step 1 of 1: carbamoyl-phosphate synthase (glutamine-hydrolyzing) (EC 6.3.5.5); carbamoyl-phosphate synthase (ammonia) (EC 6.3.4.16). Genes: carB (BJ960_001647, A0A852REW5)
  hydrogencarbonate + L-glutamine + 2 ATP + H2O = carbamoyl phosphate + L-glutamate + 2 ADP + phosphate + 2 H(+) [RHEA:18633]
  hydrogencarbonate + NH4(+) + 2 ATP = carbamoyl phosphate + 2 ADP + phosphate + 2 H(+) [RHEA:18029]

Sub-pathway: L-arginine from L-ornithine and carbamoyl phosphate
Step 2 of 3: argininosuccinate synthase (EC 6.3.4.5). Genes: argG (BJ960_001124, A0A852QYA1)
  L-citrulline + L-aspartate + ATP = 2-(N(omega)-L-arginino)succinate + AMP + diphosphate + H(+) [RHEA:10932]
Step 3 of 3: argininosuccinate lyase (EC 4.3.2.1). Genes: argH (BJ960_000425, A0A852RFZ3)
  2-(N(omega)-L-arginino)succinate = fumarate + L-arginine [RHEA:24020]

Pathway: L-arginine biosynthesis (amino-acid biosynthesis) in Leucobacter aridicollis.
